Pathway: Lysine biosynthesis - Fundidesulfovibrio sp. YSD1
KEGG pathway fun00300
Organism: Fundidesulfovibrio sp. YSD1
Genes are placed on KEGG's reference pathway by orthology. The organism may not use every step.
Only part of this genome's gene assignments is listed here.
Class: Metabolism > Amino acid metabolism

[Reactions]
(2S,4S)-4-Hydroxy-2,3,4,5-tetrahydrodipicolinate => 2,3,4,5-Tetrahydrodipicolinate. 2,3,4,5-Tetrahydrodipicolinate + NAD+ + H2O <=> (2S,4S)-4-Hydroxy-2,3,4,5-tetrahydrodipicolinate + NADH + H+ (R04198, EC 1.17.1.8). Catalysed by 4-hydroxy-tetrahydrodipicolinate reductase: dapB (YSD1_02510).
(2S,4S)-4-Hydroxy-2,3,4,5-tetrahydrodipicolinate => 2,3,4,5-Tetrahydrodipicolinate. 2,3,4,5-Tetrahydrodipicolinate + NADP+ + H2O <=> (2S,4S)-4-Hydroxy-2,3,4,5-tetrahydrodipicolinate + NADPH + H+ (R04199, EC 1.17.1.8). Catalysed by 4-hydroxy-tetrahydrodipicolinate reductase: dapB.
